Organism: Ignavigranum ruoffiae CPL 242382-20, genome GCF_023195815.2 (Bacilli); 8 of 8 orthologous groups of one pathway present.

- Zwf, Glucose-6-phosphate dehydrogenase (COG0364; EC 1.1.1.49): M0R79_RS04055 (WP_248416328.1, 479 aa)
- Pgl, 6-phosphogluconolactonase (COG0363; EC 3.1.1.31): M0R79_RS01620 (WP_248416695.1, 236 aa)
- Gnd, 6-phosphogluconate dehydrogenase (COG0362; EC 1.1.1.44): M0R79_RS04155 (WP_248416301.1, 480 aa)
- Rpe, Ribulose-5-phosphate 3-epimerase (COG0036; EC 5.1.3.1): M0R79_RS05240 (WP_248416093.1, 213 aa)
- RpiA, Ribose 5-phosphate isomerase A (COG0120; EC 5.3.1.6): M0R79_RS01515 (WP_248416714.1, 231 aa)
- RpiB, Ribose 5-phosphate isomerase B (COG0698; EC 5.3.1.6): M0R79_RS00270 (WP_248416910.1, 172 aa), M0R79_RS00275 (WP_248416908.1, 142 aa)
- TktA, Transketolase (COG0021; EC 2.2.1.1): M0R79_RS02015 (WP_248416628.1, 667 aa)
- TalB, Transaldolase (COG0176; EC 2.2.1.2): M0R79_RS02010 (WP_248416629.1, 215 aa)

Pathway or system: Pentose phosphate pathway.
